PRPP biosynthesis I

Organism: Erythranthe guttata
Source: Plant Reactome R-MGU-1119278

Inferred computationally, by protein orthology, from the curated rice pathway; names of forms and residue numbers follow that pathway's proteins.

Part of: Nucleotide metabolism

Steps:

Reaction 1: ribose-phosphate diphosphokinase
Equation: ATP + R5P -> AMP + PRPP
Compartment: cytosol
Catalyst: ribose phosphate diphosphokinase, ribose phosphate diphosphokinase activity (EC 2.7.6.1)
Where:
  R5P = D-ribofuranose 5-phosphate(2-)
  PRPP = 5-O-phosphonato-alpha-D-ribofuranosyl diphosphate(5-)
  ribose phosphate diphosphokinase = any of Migut.M00498.1, Migut.B01468.1

Members (2): Migut.B01468.1, Migut.M00498.1